Pentose and glucuronate interconversion in Gracilibacillus halotolerans

Class: Carbohydrate metabolism. Proteins placed by automatic annotation (unreviewed entries).

Member: glucuronate isomerase (EC 5.3.1.12). Genes: uxaC (GGQ92_001312, A0A841RJ54)
  D-glucuronate = D-fructuronate [RHEA:13049]
  aldehydo-D-galacturonate = keto-D-tagaturonate [RHEA:27702]
Member: mannonate dehydratase (EC 4.2.1.8). Genes: uxuA (GGQ92_000993, A0A841RJR0)
  D-mannonate = 2-dehydro-3-deoxy-D-gluconate + H2O [RHEA:20097]
